One subsystem of AGORA2 Lactobacillus helveticus H10, a genome-scale metabolic model of Lactobacillus helveticus H10, version 2.01: 6 reactions and 2 genes.
Reactions are grouped by the subsystem they have in other AGORA2 strains.

- 2-Oxoglutarate + L-isoleucine <=> 3-methyl-2-oxopentanoate + L-glutamate in the cytoplasm. Isoleucine Transaminase (EC 2.6.1.42), encoded by 767462.3.834_18.peg.
- 3-methyl-2-oxopentanoate + CoA + NAD+ => 2-methylbutanoyl-CoA(4-) + CO2 + NADH in the cytoplasm. 2-oxoisovalerate dehydrogenase (acylating; 3-methyl-2-oxopentanoate) (EC 1.2.1.25), no gene assigned.
- 2-Oxoglutarate + L-leucine <=> 4-methyl-2-oxopentanoate + L-glutamate in the cytoplasm. Leucine Transaminase (EC 2.6.1.42, 2.6.1.6, 2.6.1.67), encoded by 767462.3.834_18.peg.
- 4-methyl-2-oxopentanoate + CoA + NAD+ <=> CO2 + Isovaleryl-CoA + NADH in the cytoplasm. 2-oxoisovalerate dehydrogenase (acylating; 4-methyl-2-oxopentaoate) (EC 1.2.1.25), no gene assigned.
- 2-Oxoglutarate + L-valine <=> 3-methyl-2-oxobutanoate + L-glutamate in the cytoplasm. Valine Transaminase (EC 2.6.1.42, 2.6.1.6), encoded by 767462.3.834_18.peg.
- 2-methylacetoacetyl-CoA(4-) + CoA => Acetyl-CoA + Propanoyl-CoA in the cytoplasm. 2-Methylacetyl-CoA thiolase (EC 2.3.1.16), encoded by LBHH_RS07895.

Genes: 767462.3.834_18.peg, LBHH_RS07895

Subsystem: Valine, leucine, and isoleucine metabolism